Pathway: Amino sugar and nucleotide sugar metabolism - Amylolactobacillus amylophilus
KEGG pathway lah00520
Organism: Amylolactobacillus amylophilus (Prokaryotes > Bacteria > Bacilli > Amylolactobacillus)
Genes are placed on KEGG's reference pathway by orthology. The organism may not use every step.
Class: Metabolism > Glycan biosynthesis and metabolism

## UDP-MurNAc biosynthesis, Fru-6P => UDP-MurNAc (module M00995, complete in this genome)
1) D-Fructose 6-phosphate => D-Glucosamine 6-phosphate. L-Glutamine + D-Fructose 6-phosphate <=> L-Glutamate + D-Glucosamine 6-phosphate (R00768, EC 2.6.1.16). Catalysed by glutamine---fructose-6-phosphate transaminase (isomerizing): LA20533_05390.
2) D-Glucosamine 6-phosphate <=> alpha-D-Glucosamine 1-phosphate. alpha-D-Glucosamine 1-phosphate <=> D-Glucosamine 6-phosphate (R02060, EC 5.4.2.10). Catalysed by phosphoglucosamine mutase: LA20533_06935.
3) alpha-D-Glucosamine 1-phosphate => N-Acetyl-alpha-D-glucosamine 1-phosphate. Acetyl-CoA + alpha-D-Glucosamine 1-phosphate <=> CoA + N-Acetyl-alpha-D-glucosamine 1-phosphate (R05332, EC 2.3.1.157). Catalysed by bifunctional UDP-N-acetylglucosamine pyrophosphorylase / glucosamine-1-phosphate N-acetyltransferase: LA20533_02705.
4) N-Acetyl-alpha-D-glucosamine 1-phosphate => UDP-N-acetyl-alpha-D-glucosamine. UTP + N-Acetyl-alpha-D-glucosamine 1-phosphate <=> Diphosphate + UDP-N-acetyl-alpha-D-glucosamine (R00416, EC 2.7.7.23). Catalysed by bifunctional UDP-N-acetylglucosamine pyrophosphorylase / glucosamine-1-phosphate N-acetyltransferase: LA20533_02705.
5) UDP-N-acetyl-alpha-D-glucosamine => UDP-N-acetyl-3-(1-carboxyvinyl)-D-glucosamine. Phosphoenolpyruvate + UDP-N-acetyl-alpha-D-glucosamine <=> UDP-N-acetyl-3-(1-carboxyvinyl)-D-glucosamine + Orthophosphate (R00660, EC 2.5.1.7). Catalysed by UDP-N-acetylglucosamine 1-carboxyvinyltransferase: LA20533_02650.
6) UDP-N-acetyl-3-(1-carboxyvinyl)-D-glucosamine => UDP-N-acetylmuramate. UDP-N-acetylmuramate + NAD+ <=> UDP-N-acetyl-3-(1-carboxyvinyl)-D-glucosamine + NADH + H+ (R03191, EC 1.3.1.98). Catalysed by UDP-N-acetylmuramate dehydrogenase: LA20533_06895. Alternatively: UDP-N-acetylmuramate + NADP+ <=> UDP-N-acetyl-3-(1-carboxyvinyl)-D-glucosamine + NADPH + H+ (R03192, EC 1.3.1.98). Catalysed by UDP-N-acetylmuramate dehydrogenase: LA20533_06895.

## UDP-Glc biosynthesis, Glc => UDP-Glc (module M00549, complete in this genome)
1) alpha-D-Glucose => alpha-D-Glucose 6-phosphate. ATP + alpha-D-Glucose <=> ADP + alpha-D-Glucose 6-phosphate (R01786, EC 2.7.1.2). Catalysed by glucokinase: LA20533_00840.
2) alpha-D-Glucose 6-phosphate <=> D-Glucose 1-phosphate. D-Glucose 1-phosphate <=> alpha-D-Glucose 6-phosphate (R00959, EC 5.4.2.2). Catalysed by phosphoglucomutase: LA20533_06710.
3) D-Glucose 1-phosphate <=> UDP-glucose. UTP + D-Glucose 1-phosphate <=> Diphosphate + UDP-glucose (R00289, EC 2.7.7.9). Catalysed by UTP--glucose-1-phosphate uridylyltransferase: LA20533_06340.

## Further reactions
  D-Fructose 6-phosphate <=> D-Mannose 6-phosphate. D-Mannose 6-phosphate <=> D-Fructose 6-phosphate (R00772, EC 5.3.1.8). Catalysed by mannose-6-phosphate isomerase: LA20533_07045.
  alpha-D-Galactose 1-phosphate <=> UDP-alpha-D-galactose. UDP-glucose + alpha-D-Galactose 1-phosphate <=> D-Glucose 1-phosphate + UDP-alpha-D-galactose (R00955, EC 2.7.7.12). Catalysed by UDPglucose--hexose-1-phosphate uridylyltransferase: LA20533_06035.
  UDP-glucose <=> UDP-alpha-D-galactose (R00291, EC 5.1.3.2). Catalysed by UDP-glucose 4-epimerase: LA20533_06040.
  D-Glucosamine 6-phosphate => D-Fructose 6-phosphate. D-Glucosamine 6-phosphate + H2O <=> D-Fructose 6-phosphate + Ammonia (R00765, EC 3.5.99.6). Catalysed by glucosamine-6-phosphate deaminase: LA20533_04245.
  UDP-N-acetyl-alpha-D-glucosamine <=> UDP-N-acetyl-D-mannosamine (R00420, EC 5.1.3.14). Catalysed by UDP-N-acetylglucosamine 2-epimerase (non-hydrolysing): LA20533_06310.
  N-Acetyl-D-glucosamine 6-phosphate => D-Glucosamine 6-phosphate. N-Acetyl-D-glucosamine 6-phosphate + H2O <=> D-Glucosamine 6-phosphate + Acetate (R02059, EC 3.5.1.25). Catalysed by N-acetylglucosamine-6-phosphate deacetylase: LA20533_03285.
  N-Acetylmuramic acid 6-phosphate <=> N-Acetyl-D-glucosamine 6-phosphate. (R)-Lactate + N-Acetyl-D-glucosamine 6-phosphate <=> N-Acetylmuramic acid 6-phosphate + H2O (R08555, EC 4.2.1.126). Catalysed by N-acetylmuramic acid 6-phosphate etherase: LA20533_05205.
  alpha-D-Glucose 6-phosphate <=> beta-D-Fructose 6-phosphate (R02740, EC 5.3.1.9). Catalysed by glucose-6-phosphate isomerase: pgi (LA20533_07215).
  alpha-D-Glucose 6-phosphate <=> D-Fructose 6-phosphate (R13199, EC 5.3.1.9). Catalysed by glucose-6-phosphate isomerase: pgi.
  D-Mannose => D-Mannose 6-phosphate. Protein N(pi)-phospho-L-histidine + D-Mannose <=> Protein histidine + D-Mannose 6-phosphate (R02630, EC 2.7.1.191). Catalysed by mannose PTS system EIIA component: LA20533_03265; mannose PTS system EIIAB component: LA20533_07195, LA20533_05195; mannose PTS system EIIC component: LA20533_07200, LA20533_03255, LA20533_05185; mannose PTS system EIID component: LA20533_07205, LA20533_03260, LA20533_05190.

## Modules complete in this genome
  UDP-Glc biosynthesis, Glc => UDP-Glc (M00549)
  UDP-GlcNAc biosynthesis, prokaryotes, Fru-6P => UDP-GlcNAc (M00909)
  UDP-MurNAc biosynthesis, Fru-6P => UDP-MurNAc (M00995)
